Organism: Mus musculus (translated from human by orthology)
Evidence: text mining, prediction, high-throughput screens or automatic expansion of pathway diagrams; not curated as such by hand

Text-mined or predicted regulation:
1. [this gene product] ([this gene product]) induces transcription of [this gene product] [ExTRI; PMID 21913832]
2. Nfkb2 (Nuclear factor NF-kappa-B p100 subunit) induces transcription of [this gene product] [GEREDB; PMID 17039258]
3. Transcription factors without a cited paper, each regulates transcription of [this gene product]: Cebpa, Ctcf, E2f1, Egr1, Esr1, Foxa1, Foxp1, Stat1, Tfap2c, Znf263 [PAZAR, DoRothEA confidence D]

Target: Aire
Identifier: Q9Z0E3
Protein name: Autoimmune regulator